FMN biosynthesis in Acidovorax temperans

Class: Cofactor biosynthesis. Proteins placed by automatic annotation (unreviewed entries).

Sub-pathway: FMN from riboflavin (ATP route)
Step 1 of 1: riboflavin kinase (EC 2.7.1.26); FAD synthase (EC 2.7.7.2). Genes: RP29_03630 (A0A0D7KBJ6)
  riboflavin + ATP = FMN + ADP + H(+) [RHEA:14357]
  FMN + ATP + H(+) = FAD + diphosphate [RHEA:17237]
